pyruvate fermentation to ethanol II in Roseitalea porphyridii
Subsystem of Roseitalea-porphyridii (paromita98/RECONSTRUCTION-OF-GENOME-SCALE-METABOLIC-MODEL), a genome-scale metabolic model of Roseitalea porphyridii. It holds 18 reactions and 5 genes.

reaction | equation | compartment | EC | gene rule | PMID
rxn00011_c0: pyruvate:thiamin diphosphate acetaldehydetransferase (decarboxylating) | H+ + Pyruvate + TPP => CO2 + 2-Hydroxyethyl-ThPP | cytosol | 2.2.1.6, 4.1.3.18 | (NZ_CP036532_1_2675862_2674126 or NZ_CP036532_1_3106745_3105153) and NZ_CP036532_1_907990_908997 | -
rxn00543_c0: Ethanol:NAD+ oxidoreductase | NAD + Ethanol <=> H+ + NADH + Acetaldehyde | cytosol | 1.1.1.1 | NZ_CP036532_1_1157772_1158878 | -
rxn00763_c0: Glycerol:NAD+ oxidoreductase | NAD + Glycerol <=> H+ + NADH + D-Glyceraldehyde | cytosol | 1.1.1.1 | NZ_CP036532_1_1157772_1158878 | -
rxn01530_c0: Retinol:NAD+ oxidoreductase | NAD + Retinol <=> H+ + NADH + Retinal | cytosol | 1.1.1.105 | NZ_CP036532_1_1157772_1158878 or NZ_CP036532_1_3197642_3196818 | -
rxn01710_c0: Propane-1,3-diol:NAD+ 1-oxidoreductase | H+ + NADH + Propanal <=> NAD + Optal | cytosol | 1.1.1.1 | NZ_CP036532_1_1157772_1158878 | -
rxn01902_c0: Phenylethylalcohol:NAD+ oxidoreductase | NAD + 2-phenylethanol <=> H+ + NADH + alpha-Tolualdehyde | cytosol | 1.1.1.1 | NZ_CP036532_1_1157772_1158878 | -
rxn02996_c0: 4-Hydroxyphenylethanol:NAD+ oxidoreductase | NAD + Tyrosol <=> H+ + NADH + 4-Hydroxyphenylacetaldehyde | cytosol | 1.1.1.1 | NZ_CP036532_1_1157772_1158878 | -
rxn03282_c0: rxn03282 | NAD + 5beta-Cholestane-3alpha,7alpha,26-triol <=> H+ + NADH + 3alpha,7alpha-Dihydroxy-5beta-cholestan-26-al | cytosol | 1.1.1.1 | NZ_CP036532_1_1157772_1158878 | -
rxn03333_c0: 3,4-Dihydroxyphenylethyleneglycol:NAD+ oxidoreductase | NAD + 3,4-Dihydroxyphenylethyleneglycol <=> H+ + NADH + 3,4-Dihydroxymandelaldehyde | cytosol | 1.1.1.1 | NZ_CP036532_1_1157772_1158878 | -
rxn03955_c0: 3-Methylbutanol:NAD(P) oxidoreductase | NAD + Isoamyl alcohol <=> H+ + NADH + 3-Methylbutanal | cytosol | 1.1.1.1 | NZ_CP036532_1_1157772_1158878 | -
rxn04726_c0: 1-hydroxymethylnaphthalene:NAD+ oxidoreductase | NAD + 1-Naphthalenemethanol <=> H+ + NADH + 1-Naphthaldehyde | cytosol | 1.1.1.1 | NZ_CP036532_1_1157772_1158878 | -
rxn04736_c0: (2-naphthyl)methanol:NAD+ oxidoreductase | NAD + (2-Naphthyl)methanol <=> H+ + NADH + 2-Naphthaldehyde | cytosol | 1.1.1.1 | NZ_CP036532_1_1157772_1158878 | -
rxn04908_c0: Trichloroethanol:NAD+ oxidoreductase | H+ + NADH + Chloral hydrate => H2O + NAD + Trichloroethanol | cytosol | 1.1.1.1 | NZ_CP036532_1_1157772_1158878 | -
rxn11809_c0: alcophosphamide:NAD+ oxidoreductase | H+ + NADH + Aldophosphamide <=> NAD + Alcophosphamide | cytosol | 1.1.1.1 | NZ_CP036532_1_1157772_1158878 | -
rxn11834_c0: 2-phenyl-1,3-propanediol monocarbamate:NAD+ oxidoreductase | NAD + 2-Phenyl-1,3-propanediol monocarbamate <=> H+ + NADH + 3-Carbamoyl-2-phenylpropionaldehyde | cytosol | 1.1.1.1 | NZ_CP036532_1_1157772_1158878 | -
rxn11838_c0: 4-hydroxy-5-phenyltetrahydro-1,3-oxazin-2-one:NAD+ oxidoreductase | NAD + 4-Hydroxy-5-phenyltetrahydro-1,3-oxazin-2-one <=> H+ + NADH + 5-Phenyl-1,3-oxazinane-2,4-dione | cytosol | 1.1.1.1 | NZ_CP036532_1_1157772_1158878 | -
rxn14054_c0: trans-3-Chloro-2-propene-1-ol:NAD+ oxidoreductase | NAD + trans-3-Chloro-2-propene-1-ol <=> H+ + NADH + 3-Chloroallyl aldehyde | cytosol | 1.1.1.1 | NZ_CP036532_1_1157772_1158878 | -
rxn14089_c0: cis-3-Chloro-2-propene-1-ol:NAD+ oxidoreductase | NAD + cis-3-Chloro-2-propene-1-ol <=> H+ + NADH + cis-3-Chloroallyl aldehyde | cytosol | 1.1.1.1 | NZ_CP036532_1_1157772_1158878 | -